Organism: Micromonas sp
Source: PlantRegMap
Method: promoter scan with the factor's binding motif, no further support

Genes with the motif in their promoter (255):
AZW_estExt_fgenesh2_pg.C_Chr_020222, AZW_EuGene.0100010270, AZW_EuGene.0100010366, AZW_EuGene.0100010372, AZW_EuGene.0200010270, AZW_EuGene.0500010017, AZW_EuGene.0500010441, AZW_e_gw2.09.103.1, estExt_fgenesh2_kg.C_Chr_030008, estExt_fgenesh2_kg.C_Chr_050020, estExt_fgenesh2_kg.C_Chr_060029, estExt_fgenesh2_kg.C_Chr_080015, estExt_fgenesh2_pg.C_Chr_020053, estExt_fgenesh2_pg.C_Chr_040494, estExt_fgenesh2_pg.C_Chr_060418, estExt_fgenesh2_pm.C_Chr_030052, estExt_fgenesh2_pm.C_Chr_050066, estExt_fgenesh2_pm.C_Chr_110037, estExt_fgenesh2_pm.C_Chr_120006, estExt_fgenesh2_pm.C_Chr_150034, estExt_Genewise2.C_Chr_010940, estExt_Genewise2.C_Chr_020932, estExt_Genewise2.C_Chr_040025, estExt_Genewise2.C_Chr_040135, estExt_Genewise2.C_Chr_080458,
estExt_Genewise2Plus.C_Chr_020756, estExt_Genewise2Plus.C_Chr_030894, estExt_Genewise2Plus.C_Chr_060461, estExt_Genewise2Plus.C_Chr_090380, estExt_Genewise2Plus.C_Chr_110161, estExt_Genewise2Plus.C_Chr_130176, est_cluster_kg.Chr_02__119__3200854:1, est_cluster_kg.Chr_02__130__3200745:1, est_cluster_kg.Chr_02__178__3201715:1, est_cluster_kg.Chr_04__27__3199472:1, est_cluster_kg.Chr_05__76__3200728:1, est_cluster_kg.Chr_06__13__3199592:1, est_cluster_kg.Chr_07__96__3200743:1, est_cluster_kg.Chr_08__15__3200783:1, est_cluster_kg.Chr_08__7__3199417:1, est_cluster_kg.Chr_10__105__3199673:1, est_cluster_kg.Chr_11__46__3202626:1, est_cluster_kg.Chr_12__3__3201331:1, est_cluster_kg.Chr_13__71__3200120:1, est_cluster_kg.Chr_15__23__3201400:1, est_cluster_kg.Chr_15__29__3199474:1, est_orfs.Chr_01_1268_3201401:1, est_orfs.Chr_01_1366_3199038:1, est_orfs.Chr_01_1724_3199385:1, est_orfs.Chr_01_1753_3203171:1,
est_orfs.Chr_03_1980_3201575:1, est_orfs.Chr_04_2511_3201619:1, est_orfs.Chr_07_853_3202368:27, est_orfs.Chr_07_861_3199431:1, est_orfs.Chr_07_911_3201262:1, est_orfs.Chr_07_940_3203069:1, est_orfs.Chr_11_3330_3201354:1, EuGene.0100010056, EuGene.0100010057, EuGene.0100010269, EuGene.0100010291, EuGene.0100010400, EuGene.0100010401, EuGene.0100010511, EuGene.0100010533, EuGene.0100010609, EuGene.0100010648, EuGene.0100010737, EuGene.0100010746, EuGene.0200010154, EuGene.0200010271, EuGene.0200010321, EuGene.0200010335, EuGene.0200010421, EuGene.0200010477,
EuGene.0200010497, EuGene.0200010617, EuGene.0200010893, EuGene.0300010070, EuGene.0300010071, EuGene.0300010088, EuGene.0300010136, EuGene.0300010180, EuGene.0300010216, EuGene.0300010323, EuGene.0300010324, EuGene.0300010348, EuGene.0300010354, EuGene.0300010402, EuGene.0300010656, EuGene.0300010728, EuGene.0300010730, EuGene.0300010797, EuGene.0400010003, EuGene.0400010018, EuGene.0400010064, EuGene.0400010065, EuGene.0400010068, EuGene.0400010169, EuGene.0400010237,
EuGene.0400010296, EuGene.0400010298, EuGene.0400010394, EuGene.0400010408, EuGene.0400010485, EuGene.0400010593, EuGene.0400010749, EuGene.0400010753, EuGene.0500010055, EuGene.0500010106, EuGene.0500010291, EuGene.0500010303, EuGene.0500010681, EuGene.0500010696, EuGene.0500010697, EuGene.0500010730, EuGene.0600010042, EuGene.0600010307, EuGene.0600010465, EuGene.0600010497, EuGene.0600010498, EuGene.0700010317, EuGene.0700010318, EuGene.0700010510, EuGene.0800010030,
EuGene.0800010085, EuGene.0800010086, EuGene.0800010102, EuGene.0800010119, EuGene.0800010120, EuGene.0800010189, EuGene.0800010221, EuGene.0800010222, EuGene.0800010243, EuGene.0800010290, EuGene.0800010499, EuGene.0900010001, EuGene.0900010054, EuGene.0900010055, EuGene.0900010057, EuGene.0900010160, EuGene.0900010180, EuGene.0900010307, EuGene.0900010320, EuGene.0900010427, EuGene.0900010469, EuGene.1000010302, EuGene.1000010401, EuGene.1000010407, EuGene.1000010499,
EuGene.1100010085, EuGene.1100010086, EuGene.1100010186, EuGene.1100010207, EuGene.1100010254, EuGene.1100010346, EuGene.1100010412, EuGene.1100010599, EuGene.1100010614, EuGene.1200010440, EuGene.1200010497, EuGene.1200010511, EuGene.1200010512, EuGene.1300010051, EuGene.1300010211, EuGene.1300010212, EuGene.1300010342, EuGene.1300010474, EuGene.1400010170, EuGene.1400010171, EuGene.1400010284, EuGene.1400010285, EuGene.1400010375, EuGene.1400010405, EuGene.1500010200,
EuGene.1600010232, EuGene.1700010003, EuGene.1700010023, EuGene.1700010093, e_gw2.01.1081.1, e_gw2.01.322.1, e_gw2.01.5.1, e_gw2.01.898.1, e_gw2.02.1005.1, e_gw2.02.1008.1, e_gw2.02.489.1, e_gw2.02.580.1, e_gw2.03.22.1, e_gw2.03.749.1, e_gw2.04.353.1, e_gw2.04.580.1, e_gw2.06.223.1, e_gw2.06.33.1, e_gw2.06.418.1, e_gw2.06.451.1, e_gw2.07.332.1, e_gw2.08.429.1, e_gw2.09.645.1, e_gw2.10.649.1, e_gw2.11.158.1,
e_gw2.11.56.1, e_gw2.12.138.1, e_gw2.13.271.1, e_gw2.15.109.1, e_gw2.15.181.1, e_gw2.15.293.1, e_gw2.15.373.1, e_gw2.16.50.1, fgenesh2_kg.C_Chr_10000009, fgenesh2_kg.C_Chr_11000025, fgenesh2_pg.C_Chr_02000492, fgenesh2_pg.C_Chr_02000569, fgenesh2_pg.C_Chr_02000595, fgenesh2_pg.C_Chr_03000001, fgenesh2_pg.C_Chr_03000032, fgenesh2_pg.C_Chr_03000071, fgenesh2_pg.C_Chr_05000076, fgenesh2_pg.C_Chr_05000125, fgenesh2_pg.C_Chr_06000109, fgenesh2_pg.C_Chr_06000115, fgenesh2_pg.C_Chr_08000124, fgenesh2_pg.C_Chr_09000081, fgenesh2_pg.C_Chr_09000226, fgenesh2_pg.C_Chr_09000352, fgenesh2_pg.C_Chr_10000366,
fgenesh2_pg.C_Chr_11000125, fgenesh2_pg.C_Chr_11000134, fgenesh2_pg.C_Chr_11000148, fgenesh2_pg.C_Chr_11000307, fgenesh2_pg.C_Chr_11000308, fgenesh2_pg.C_Chr_12000027, fgenesh2_pg.C_Chr_12000035, fgenesh2_pg.C_Chr_12000298, fgenesh2_pg.C_Chr_14000258, fgenesh2_pg.C_Chr_15000066, fgenesh2_pg.C_Chr_15000232, fgenesh2_pg.C_Chr_16000188, fgenesh2_pg.C_Chr_16000191, fgenesh2_pg.C_Chr_17000001, fgenesh2_pg.C_Chr_17000012, fgenesh2_pm.C_Chr_04000086, gw2.05.493.1, gw2.08.466.1, gw2.10.217.1, gw2.10.249.1, gw2.10.313.1, gw2.11.353.1, gw2.12.191.1, gw2.12.338.1, gw2.12.569.1,
gw2.14.488.1, gw2.16.120.1, MAE_1_EuGene.0100010657, MAE_EuGene.1300010343, PierreAnnot_Eif6

Regulon: EuGene.0500010080 targets
